L-histidine degradation into L-glutamate in Fusobacterium ulcerans 12-1B

Class: Amino-acid degradation. Proteins placed by automatic annotation (unreviewed entries).

Sub-pathway: N-formimidoyl-L-glutamate from L-histidine
Step 1 of 3: histidine ammonia-lyase (EC 4.3.1.3). Genes: hutH (HMPREF0402_03110, H1PXG7)
  L-histidine = trans-urocanate + NH4(+) [RHEA:21232]
Step 2 of 3: urocanate hydratase (EC 4.2.1.49). Genes: HMPREF0402_03109 (H1PXG6)
  4-imidazolone-5-propanoate = trans-urocanate + H2O [RHEA:13101]
Step 3 of 3: imidazolonepropionase (EC 3.5.2.7). Genes: hutI (HMPREF0402_03108, H1PXG5)
  4-imidazolone-5-propanoate + H2O = N-formimidoyl-L-glutamate [RHEA:23660]
